col2a1
Organism: Xenopus tropicalis
Protein name: Collagen alpha-1(II) chain

Receptors in cell-cell communication lists:
1. ddr1: listed by ConnectomeDB2025; inferred from the human pair; PMID 9659900
2. ddr2: listed by ConnectomeDB2025; inferred from the human pair; PMID 15544808, 17703188, 9659900
3. itga1: listed by ConnectomeDB2025; inferred from the human pair; PMID 16043429
4. itga10: listed by ConnectomeDB2025; inferred from the human pair; PMID 9685391
5. itga2: listed by ConnectomeDB2025; inferred from the human pair; PMID 10713152, 16043429, 7520045, 7688313
6. itgb1: listed by ConnectomeDB2025; inferred from the human pair; PMID 30854241, 7520045, 9685391